# Bacterial secretion system - Sulfuricaulis limicola
KEGG pathway slim03070
Organism: Sulfuricaulis limicola (Prokaryotes > Bacteria > other Gammaproteobacteria > Sulfuricaulis)
Genes are placed on KEGG's reference pathway by orthology. The organism may not use every step.
Class: Environmental Information Processing > Membrane transport

[Genes]
- SCL_0100: transporter [K12340]
- SCL_0291: outer membrane efflux protein [K12340]
- SCL_1958: outer membrane efflux protein [K12340]
- SCL_1962: channel protein TolC [K12340]
- SCL_2113: transporter [K12340]
- SCL_1554: general secretion pathway protein D [K02453]
- SCL_1553: hypothetical protein [K02452]
- SCL_1556: general secretion pathway protein F [K02455]
- SCL_1557: general secretion pathway protein G [K02456]
- SCL_1558: general secretion pathway protein H [K02457]
- SCL_1559: general secretion pathway protein I [K02458]
- SCL_1560: general secretion pathway protein J [K02459]
- SCL_1561: general secretion pathway protein K [K02460]
- SCL_1562: general secretion pathway protein L [K02461]
- SCL_1563: general secretion pathway protein M [K02462]
- SCL_1555: general secretion pathway protein E [K02454; EC 7.4.2.8]
- SCL_1121: preprotein translocase subunit SecD [K03072]
- SCL_1122: preprotein translocase subunit SecF [K03074]
- SCL_2310: preprotein translocase subunit SecE [K03073]
- SCL_2069: preprotein translocase subunit SecG [K03075]
- SCL_2277: preprotein translocase subunit SecY [K03076]
- SCL_1120: preprotein translocase subunit YajC [K03210]
- SCL_2809: membrane protein insertase [K03217]
- SCL_0560: preprotein translocase subunit SecA [K03070; EC 7.4.2.8]
- SCL_0621: cell division protein FtsY [K03110]
- SCL_0370: preprotein translocase subunit SecB [K03071]
- SCL_1160: signal recognition particle protein [K03106; EC 3.6.5.4]
- SCL_2177: preprotein translocase subunit TatA [K03116]
- SCL_2176: preprotein translocase subunit TatB [K03117]
- SCL_2175: twin-arginine protein translocation system subunit TatC [K03118]
